Tetrahydrofolate biosynthesis in Aurantiacibacter xanthus

Class: Cofactor biosynthesis. Proteins placed by automatic annotation (unreviewed entries).

Sub-pathway: 5,6,7,8-tetrahydrofolate from 7,8-dihydrofolate
Step 1 of 1: dihydrofolate reductase (EC 1.5.1.3). Genes: D2V17_16630 (A0A3A1P028)
  (6S)-5,6,7,8-tetrahydrofolate + NADP(+) = 7,8-dihydrofolate + NADPH + H(+) [RHEA:15009]

Not placed at a step:
Other members. Genes: folK (D2V17_05820, A0A3A1P7G7)
